Pentose phosphate pathway in Ceratocystis fimbriata CBS 114723

Class: Carbohydrate degradation. Proteins placed by automatic annotation (unreviewed entries).

Sub-pathway: D-ribose 5-phosphate from D-ribulose 5-phosphate (non-oxidative stage)
Step 1 of 1: ribose-5-phosphate isomerase (EC 5.3.1.6). Genes: RKI1 (CFIMG_000890RA, A0A2C5XJ19)
  aldehydo-D-ribose 5-phosphate = D-ribulose 5-phosphate [RHEA:14657]

Sub-pathway: D-glyceraldehyde 3-phosphate and beta-D-fructose 6-phosphate from D-ribose 5-phosphate and D-xylulose 5-phosphate (non-oxidative stage)
Step 2 of 3: transaldolase (EC 2.2.1.2). Genes: CFIMG_003564RAa (A0A2C5X2R0)
  D-sedoheptulose 7-phosphate + D-glyceraldehyde 3-phosphate = D-erythrose 4-phosphate + beta-D-fructose 6-phosphate [RHEA:17053]

Sub-pathway: D-ribulose 5-phosphate from D-glucose 6-phosphate (oxidative stage)
Step 1 of 3: glucose-6-phosphate dehydrogenase (NADP(+)) (EC 1.1.1.49); glucose-6-phosphate dehydrogenase [NAD(P)(+)] (EC 1.1.1.363). Genes: gsdA (CFIMG_003912RA, A0A2C5X8A0)
  D-glucose 6-phosphate + NADP(+) = 6-phospho-D-glucono-1,5-lactone + NADPH + H(+) [RHEA:15841]
Step 2 of 3: 6-phosphogluconolactonase (EC 3.1.1.31). Genes: CFIMG_002707RA (A0A2C5XMA1)
  6-phospho-D-glucono-1,5-lactone + H2O = 6-phospho-D-gluconate + H(+) [RHEA:12556]
Step 3 of 3: phosphogluconate dehydrogenase (NADP(+)-dependent, decarboxylating) (EC 1.1.1.44). Genes: GND1 (CFIMG_004379RA, A0A2C5WXL4)
  6-phospho-D-gluconate + NADP(+) = D-ribulose 5-phosphate + CO2 + NADPH [RHEA:10116]

Sub-pathway: D-xylulose 5-phosphate from D-ribulose 5-phosphate (non-oxidative stage)
Step 1 of 1: ribulose-phosphate 3-epimerase (EC 5.1.3.1). Genes: RPE1 (CFIMG_002836RA, A0A2C5X4W0)
  D-ribulose 5-phosphate = D-xylulose 5-phosphate [RHEA:13677]
